Organism: Setaria italica
Source: MapMan bin assignment (PLAZA 5.0)

Genes assigned to this bin (1):
- Seita.3G401600

MapMan bin: Cytoskeleton organisation > actin and tubulin folding > post-CCT Tubulin folding pathway > tubulin folding cofactor (ARL2)
Identifier: 20.3.3.2
Parent bin: Cytoskeleton organisation > actin and tubulin folding > post-CCT Tubulin folding pathway
